Inositol phosphate metabolism in Aspergillus flavus (strain ATCC 200026 / FGSC A1120 / NRRL 3357 / JCM 12722 / SRRC 167)
Subsystem of Path2Models BMID000000140753, a genome-scale metabolic model of Aspergillus flavus (strain ATCC 200026 / FGSC A1120 / NRRL 3357 / JCM 12722 / SRRC 167). It holds 18 reactions and 17 genes.
The model assigns no subsystems; reactions are grouped by the KEGG pathway of their KEGG reaction, so a group may be only a fragment of its pathway. Arrows are two-way because the pipeline did not curate directions.

reaction | equation | compartment | EC | gene rule | PMID
MNXR5115_i: D-glyceraldehyde-3-phosphate aldose-ketose-isomerase | glycerone phosphate <=> D-glyceraldehyde 3-phosphate | intracellular | 5.3.1.1 | AFLA_094630 or AFLA_133950 | -
MNXR3107_i: myo-Inositol:oxygen oxidoreductase | H(+) + H2O + D-glucopyranuronate <=> myo-inositol + dioxygen | intracellular | 1.13.99.1 | AFLA_044400 | -
MNXR3547_i: 1D-myo-Inositol 4-phosphate phosphohydrolase | H2O + 1D-myo-inositol 4-phosphate(2-) <=> myo-inositol + phosphate | intracellular | 3.1.3.25 | AFLA_068120 or AFLA_089120 | -
MNXR3546_i: 1D-myo-Inositol 3-phosphate phosphohydrolase | H2O + 1D-myo-inositol 3-phosphate(2-) <=> myo-inositol + phosphate | intracellular | 3.1.3.25 | AFLA_068120 or AFLA_089120 | -
MNXR3542_i: 1D-myo-Inositol 1-phosphate phosphohydrolase | H2O + 1D-myo-inositol 1-phosphate(2-) <=> myo-inositol + phosphate | intracellular | 3.1.3.25 | AFLA_068120 or AFLA_089120 | -
MNXR3109_i: myo-Inositol:NAD+ 2-oxidoreductase | H(+) + NADH(2-) + 2,4,6/3,5-pentahydroxycyclohexanone <=> myo-inositol + NAD(+) | intracellular | 1.1.1.18 | AFLA_044390 | -
MNXR8432_i: CDP-diacylglycerol:myo-inositol 3-phosphatidyltransferase | H(+) + CMP + a 1-phosphatidyl-1D-myo-inositol <=> myo-inositol + a CDP-diacylglycerol | intracellular | 2.7.8.11 | AFLA_028040 or AFLA_083630 | -
MNXR3607_i: 3-Oxopropanoate:NAD+ oxidoreductase (decarboxylating, CoA-acetylating) | CoA + 3-oxopropanoate + NAD(+) <=> NADH(2-) + CO(2) + acetyl-CoA(4-) | intracellular | 1.2.1.-, 1.2.1.18, 1.2.1.27 | AFLA_051530 | -
MNXR5704_i: 3-Oxopropanoate:NADP+ oxidoreductase (decarboxylating, CoA-acetylating) | CO(2) + acetyl-CoA(4-) + NADPH <=> CoA + 3-oxopropanoate + NADP(+) | intracellular | 1.2.1.-, 1.2.1.18 | AFLA_051530 | -
MNXR36685_i: D-chiro-inositol:NAD+ oxidoreductase | H(+) + NADH(2-) + 2D-2,3,5/4,6-pentahydroxycyclohexanone <=> 1D-chiro-inositol + NAD(+) | intracellular | 1.1.1.18, 1.1.1.n6 | AFLA_044390 | -
MNXR60386_i: 1D-myo-inositol-3-phosphate lyase (isomerizing) | beta-D-glucose 6-phosphate(2-) <=> 1D-myo-inositol 3-phosphate(2-) | intracellular | 5.5.1.4 | AFLA_058150 | -
MNXR16287_i: ATP:1-phosphatidyl-1D-myo-inositol-4-phosphate 5-phosphotransferase | H(+) + 1-phosphatidyl-1D-myo-inositol 3,4-bisphosphate + ADP <=> 1-phosphatidyl-1D-myo-inositol 4-phosphate + ATP | intracellular | 2.7.1.154, 2.7.1.68 | AFLA_103280 | -
MNXR8275_i: ATP:1-Phosphatidyl-1D-myo-inositol 4-phosphotransferase | H(+) + 1-phosphatidyl-1D-myo-inositol 4-phosphate + ADP <=> ATP + a 1-phosphatidyl-1D-myo-inositol | intracellular | 2.7.1.67 | AFLA_131170 | -
MNXR15313_i: 1-Phosphatidyl-D-myo-inositol inositolphosphohydrolase | H2O + a 1-phosphatidyl-1D-myo-inositol <=> 1,2-diacyl-sn-glycerol + 1D-myo-inositol 1-phosphate(2-) | intracellular | 3.1.4.3, 4.6.1.13 | AFLA_011560 or AFLA_013680 or AFLA_028080 | -
MNXR54751_i: 1-Phosphatidyl-1D-myo-inositol-4,5-bisphosphate inositoltrisphosphohydrolase | H2O + 1-phosphatidyl-1D-myo-inositol 3,4-bisphosphate <=> H(+) + 1D-myo-inositol 1,4,5-trisphosphate + 1,2-diacyl-sn-glycerol | intracellular | 3.1.4.11 | AFLA_018170 | -
MNXR57086_i: ATP:1-phosphatidyl-1D-myo-inositol 3-phosphotransferase | H(+) + 1-phosphatidyl-1D-myo-inositol 5-phosphate(3-) + ADP <=> ATP + a 1-phosphatidyl-1D-myo-inositol | intracellular | 2.7.1.137 | AFLA_099880 | -
MNXR37346_i: 1-Phosphatidyl-1D-myo-inositol 3-phosphate 3-phosphohydrolase | H2O + 1-phosphatidyl-1D-myo-inositol 5-phosphate(3-) <=> a 1-phosphatidyl-1D-myo-inositol + phosphate | intracellular | 3.1.3.-, 3.1.3.64 | AFLA_099880 | -
MNXR16956_i: Phosphatidyl-myo-inositol-4,5-bisphosphate 4-phosphohydrolase | H2O + 1-phosphatidyl-1D-myo-inositol 3,4-bisphosphate <=> 1-phosphatidyl-1D-myo-inositol 4-phosphate + phosphate | intracellular | 3.1.3.36, 3.1.3.64 | AFLA_103280 | -

Genes: AFLA_094630, AFLA_133950, AFLA_044400, AFLA_051530, AFLA_058150, AFLA_068120, AFLA_089120, AFLA_131170, AFLA_011560, AFLA_013680, AFLA_028080, AFLA_103280, AFLA_099880, AFLA_018170, AFLA_044390, AFLA_028040, AFLA_083630